Organism: Oryza sativa ssp. japonica
Source: MapMan bin assignment (PLAZA 5.0)

Genes assigned to this bin (1):
- LOC4334839 (sucrose nonfermenting 4-like protein)

MapMan bin: Protein modification > phosphorylation > CAMK protein kinase superfamily > SNF1-related SnRK1 kinase complex > regulatory subunit betagamma
Identifier: 18.4.5.1.4
Parent bin: Protein modification > phosphorylation > CAMK protein kinase superfamily > SNF1-related SnRK1 kinase complex
